AGORA2 Streptococcus anginosus F0211: Sulfur metabolism
Organism: Streptococcus anginosus F0211
6 reactions and 11 genes.

1. S-Alkyl-L-cysteine S-oxide alkyl-sulfenate-lyase
   S-Alkyl-L-cysteine S-oxide <-> 2-aminoacrylic acid + Alkyl sulfenate  (cytosol)
   Genes: HMPREF0813_RS06610

2. thiol-containing-reductant:hydroperoxide oxidoreductase
   2 Aryl thiol + Hydroperoxide <-> H2O + alcohol + Oxidized thiol-containing reductant (R-S-S-R)  (cytosol)
   Genes: WP_003028418.1

3. 2-mercaptoethanesulfonate,acetoacetate:NADP+ oxidoreductase
   Acetoacetate + Coenzyme M + NADP+ <-> CO2 + NADPH + 2-(2-Oxopropylthio)ethanesulfonate  (cytosol)
   Genes: WP_022525420.1

4. S-Methyl-3-phospho-1-thio-D-glycerate phosphohydrolase
   H2O + S-Methyl-3-phospho-1-thio-D-glycerate <-> H+ + S-Methyl-1-thio-D-glycerate + phosphate  (cytosol)
   Genes: HMPREF0813_RS01715 or WP_003027877.1

5. Thioredoxin reductase (EC 1.8.1.9)
   H+ + NADPH + Oxidized thioredoxin <-> NADP+ + Reduced thioredoxin  (cytosol)
   Genes: HMPREF0813_RS03660 or HMPREF0813_RS06500

6. Thiosulfate thiol sulfurtransferase
   2 Reduced glutathione + thiosulfate(2-) <-> Oxidized glutathione + Hydrogen sulfide + Sulfite  (cytosol)
   Genes: WP_021001574.1 or WP_003028439.1 or HMPREF0813_RS06810 or EL079_RS02095

Genes: HMPREF0813_RS06610, WP_003028418.1, WP_022525420.1, HMPREF0813_RS01715, WP_003027877.1, HMPREF0813_RS03660, HMPREF0813_RS06500, WP_021001574.1, WP_003028439.1, HMPREF0813_RS06810, EL079_RS02095